Nitrogen metabolism - Camelus bactrianus (Bactrian camel)
KEGG pathway cbai00910
Organism: Camelus bactrianus (Bactrian camel) (Eukaryotes > Animals > Mammals > Artiodactyla)
Projected from a reference pathway through KEGG orthologs, so not all of it need apply to this organism.
Class: Metabolism > Energy metabolism

The biological process of the nitrogen cycle is a complex interplay among different microorganisms catalyzing different reactions, where nitrogen is found in various oxidation states ranging from +5 in nitrate to -3 in ammonia. The core nitrogen cycle involves four reduction pathways and two oxidation pathways. Nitrogen fixation is the process of reducing atmospheric molecular nitrogen to ammonia, a biologically useful reduced form incorporated into amino acids and other vital compounds. The ability of fixing atmospheric nitrogen by the nitrogenase enzyme complex is present in restricted prokaryotes (diazotrophs). The other reduction pathways are assimilatory nitrate reduction and dissimilatory nitrate reduction both for conversion to ammonia, and denitrification. Denitrification is a respiration in which nitrate or nitrite is reduced as a terminal electron acceptor under low oxygen or anoxic conditions, producing gaseous nitrogen compounds (N2, NO and N2O) to the atmosphere. The two oxidation pathways are nitrification and anaerobic ammonium oxidation (anammox). Nitrification is the oxidation of ammonia (NH3) with oxygen into nitrite followed by the oxidation of nitrite into nitrate. The first step is performed by ammonia-oxidizing microorganisms (e.g., Nitrosomonas and Nitrosococcus) and the second step by nitrite-oxidizing microorganisms (e.g., Nitrobacter). Anammox is a biochemical process of oxidizing ammonium (NH4+) into dinitrogen gas (N2) using nitrite as an electron acceptor. It occurs in the anammoxosome, a membrane bound compartment inside the cytoplasm, of anammox bacteria (e.g., Planctomycetes).

Reactions:
Ammonia => Carbamoyl phosphate. 2 ATP + Ammonia + CO2 + H2O <=> 2 ADP + Orthophosphate + Carbamoyl phosphate (R00149, EC 6.3.4.16). Catalysed by carbamoyl-phosphate synthase (ammonia): CPS1 (105072943).
Ammonia => L-Glutamine. ATP + L-Glutamate + Ammonia <=> ADP + Orthophosphate + L-Glutamine (R00253, EC 6.3.1.2). Catalysed by glutamine synthetase: GLUL (105068938).
L-Glutamate <=> Ammonia. L-Glutamate + NAD+ + H2O <=> 2-Oxoglutarate + Ammonia + NADH + H+ (R00243, EC 1.4.1.3). Catalysed by glutamate dehydrogenase (NAD(P)+): GLUD1 (105068010).
L-Glutamate <=> Ammonia. L-Glutamate + NADP+ + H2O <=> 2-Oxoglutarate + Ammonia + NADPH + H+ (R00248, EC 1.4.1.3). Catalysed by glutamate dehydrogenase (NAD(P)+): GLUD1.
CO2 => HCO3-. HCO3- + H+ <=> CO2 + H2O (R10092, EC 4.2.1.1). Catalysed by carbonic anhydrase: CA13 (105066564), CA1 (105066569), CA3 (105066708), CA9 (105067329), 105070579, CA6 (105071170), CA14 (105071758), CA7 (105074886), CA12 (105075592), CA5B (105079299), CA5A (105079447), CA8 (105081470); carbonic anhydrase 2: CA2 (105066579); carbonic anhydrase 4: CA4 (105065829).
